Arginine and proline metabolism - Brachybacterium sp. SGAir0954
KEGG pathway brr00330
Organism: Brachybacterium sp. SGAir0954 (Prokaryotes > Bacteria > Actinomycetota > Brachybacterium)
Derived from the reference map by orthology, which does not show that the pathway is active here.
Class: Metabolism > Amino acid metabolism

[Proline biosynthesis, glutamate => proline (module M00015, complete in this genome)]
1) L-Glutamate => L-Glutamyl 5-phosphate. ATP + L-Glutamate <=> ADP + L-Glutamyl 5-phosphate (R00239, EC 2.7.2.11). Catalysed by glutamate 5-kinase: C1N80_09780.
2) L-Glutamyl 5-phosphate => L-Glutamate 5-semialdehyde. L-Glutamate 5-semialdehyde + Orthophosphate + NADP+ <=> L-Glutamyl 5-phosphate + NADPH + H+ (R03313, EC 1.2.1.41). Catalysed by glutamate-5-semialdehyde dehydrogenase: C1N80_09790.
3) L-Glutamate 5-semialdehyde <=> (S)-1-Pyrroline-5-carboxylate. L-Glutamate 5-semialdehyde <=> (S)-1-Pyrroline-5-carboxylate + H2O (R03314). Non-enzymatic.
4) (S)-1-Pyrroline-5-carboxylate <=> L-Proline. L-Proline + NADP+ <=> (S)-1-Pyrroline-5-carboxylate + NADPH + H+ (R01251, EC 1.5.1.2). Catalysed by pyrroline-5-carboxylate reductase: proC (C1N80_06770).

[Proline degradation, proline => glutamate (module M00970, complete in this genome)]
1) L-Proline => (S)-1-Pyrroline-5-carboxylate. L-Proline + Quinone <=> (S)-1-Pyrroline-5-carboxylate + Hydroquinone (R01253, EC 1.5.5.2). Catalysed by RHH-type transcriptional regulator, proline utilization regulon repressor / proline dehydrogenase / delta 1-pyrroline-5-carboxylate dehydrogenase: C1N80_10295.
2) (S)-1-Pyrroline-5-carboxylate <=> L-Glutamate 5-semialdehyde. L-Glutamate 5-semialdehyde <=> (S)-1-Pyrroline-5-carboxylate + H2O (R03314). Non-enzymatic.
3) L-Glutamate 5-semialdehyde => L-Glutamate. L-Glutamate 5-semialdehyde + NADP+ + H2O <=> L-Glutamate + NADPH + H+ (R13148, EC 1.2.1.88). Catalysed by RHH-type transcriptional regulator, proline utilization regulon repressor / proline dehydrogenase / delta 1-pyrroline-5-carboxylate dehydrogenase: C1N80_10295.

[Further reactions]
- N4-Acetylaminobutanal => 4-Acetamidobutanoate. N4-Acetylaminobutanal + NAD+ + H2O <=> 4-Acetamidobutanoate + NADH + H+ (R05050, EC 1.2.1.3). Catalysed by aldehyde dehydrogenase (NAD+): C1N80_03915.
- (S)-1-Pyrroline-5-carboxylate <=> L-Proline. L-Proline + NAD+ <=> (S)-1-Pyrroline-5-carboxylate + NADH + H+ (R01248, EC 1.5.1.2). Catalysed by pyrroline-5-carboxylate reductase: proC.
- 4-Guanidinobutanamide => 4-Guanidinobutanoate. 4-Guanidinobutanamide + H2O <=> 4-Guanidinobutanoate + Ammonia (R03180, EC 3.5.1.4). Catalysed by amidase: C1N80_00930, C1N80_12700.
- 4-Aminobutyraldehyde => 4-Aminobutanoate. 4-Aminobutyraldehyde + NADP+ + H2O <=> 4-Aminobutanoate + NADPH + H+ (R01986, EC 1.2.1.3). Catalysed by aldehyde dehydrogenase (NAD+): C1N80_03915.
- 4-Aminobutyraldehyde => 4-Aminobutanoate. 4-Aminobutyraldehyde + NAD+ + H2O <=> 4-Aminobutanoate + NADH + H+ (R02549, EC 1.2.1.3). Catalysed by aldehyde dehydrogenase (NAD+): C1N80_03915.
- Creatinine => N-Methylhydantoin. Creatinine + H2O <=> N-Methylhydantoin + Ammonia (R02922, EC 3.5.4.21). Catalysed by cytosine/creatinine deaminase: C1N80_13015.
- L-Glutamate 5-semialdehyde => L-Glutamate. L-Glutamate 5-semialdehyde + NAD+ + H2O <=> L-Glutamate + NADH + H+ (R00245, EC 1.2.1.88). Catalysed by RHH-type transcriptional regulator, proline utilization regulon repressor / proline dehydrogenase / delta 1-pyrroline-5-carboxylate dehydrogenase: C1N80_10295.
- (S)-1-Pyrroline-5-carboxylate => L-Glutamate. (S)-1-Pyrroline-5-carboxylate + NAD+ + 2 H2O <=> L-Glutamate + NADH + H+ (R00707, EC 1.2.1.88). Catalysed by RHH-type transcriptional regulator, proline utilization regulon repressor / proline dehydrogenase / delta 1-pyrroline-5-carboxylate dehydrogenase: C1N80_10295.
- L-1-Pyrroline-3-hydroxy-5-carboxylate => Hydroxyproline. Hydroxyproline + NAD+ <=> L-1-Pyrroline-3-hydroxy-5-carboxylate + NADH + H+ (R03291, EC 1.5.1.2). Catalysed by pyrroline-5-carboxylate reductase: proC.
- L-1-Pyrroline-3-hydroxy-5-carboxylate => Hydroxyproline. Hydroxyproline + NADP+ <=> L-1-Pyrroline-3-hydroxy-5-carboxylate + NADPH + H+ (R03293, EC 1.5.1.2). Catalysed by pyrroline-5-carboxylate reductase: proC.
- L-4-Hydroxyglutamate semialdehyde => L-erythro-4-Hydroxyglutamate. L-erythro-4-Hydroxyglutamate + NADH + H+ <=> L-4-Hydroxyglutamate semialdehyde + NAD+ + H2O (R05051, EC 1.2.1.88). Catalysed by RHH-type transcriptional regulator, proline utilization regulon repressor / proline dehydrogenase / delta 1-pyrroline-5-carboxylate dehydrogenase: C1N80_10295.
- L-erythro-4-Hydroxyglutamate => (4R)-4-Hydroxy-2-oxoglutarate. L-erythro-4-Hydroxyglutamate + 2-Oxoglutarate <=> (4R)-4-Hydroxy-2-oxoglutarate + L-Glutamate (R05052, EC 2.6.1.1). Catalysed by aspartate aminotransferase: C1N80_06950.
- L-1-Pyrroline-3-hydroxy-5-carboxylate => L-erythro-4-Hydroxyglutamate. L-1-Pyrroline-3-hydroxy-5-carboxylate + NAD+ + 2 H2O <=> L-erythro-4-Hydroxyglutamate + NADH + H+ (R04444, EC 1.2.1.88). Catalysed by RHH-type transcriptional regulator, proline utilization regulon repressor / proline dehydrogenase / delta 1-pyrroline-5-carboxylate dehydrogenase: C1N80_10295.
- L-1-Pyrroline-3-hydroxy-5-carboxylate => L-erythro-4-Hydroxyglutamate. L-1-Pyrroline-3-hydroxy-5-carboxylate + NADP+ + 2 H2O <=> L-erythro-4-Hydroxyglutamate + NADPH + H+ (R04445, EC 1.2.1.88). Catalysed by RHH-type transcriptional regulator, proline utilization regulon repressor / proline dehydrogenase / delta 1-pyrroline-5-carboxylate dehydrogenase: C1N80_10295.
- L-Ornithine <=> L-Proline. L-Ornithine <=> L-Proline + Ammonia (R00671, EC 4.3.1.12). Catalysed by ornithine cyclodeaminase: C1N80_00060.
- Peptide => L-Proline. Peptide + H2O <=> L-Proline + Peptide (R00135, EC 3.4.11.5). Catalysed by proline iminopeptidase: C1N80_13020.

[Modules complete in this genome]
- Proline biosynthesis, glutamate => proline (M00015)
- Proline degradation, proline => glutamate (M00970)
